A KEGG organism pathway
Organism: Tessaracoccus palaemonis (Prokaryotes > Bacteria > Actinomycetota > Tessaracoccus)
Derived from the reference map by orthology, which does not show that the pathway is active here.
Only part of this genome's gene assignments is listed here.

Reaction sequence 1 (genes listed for only part of it):
1. CO2 + D-Ribulose 1,5-bisphosphate => 3-Phospho-D-glycerate. Reaction R00024.
2. 3-Phospho-D-glycerate => 3-Phospho-D-glyceroyl phosphate. ATP + 3-Phospho-D-glycerate <=> ADP + 3-Phospho-D-glyceroyl phosphate (R01512, EC 2.7.2.3). Catalysed by phosphoglycerate kinase: KDB89_09335.
3. 3-Phospho-D-glyceroyl phosphate => D-Glyceraldehyde 3-phosphate. D-Glyceraldehyde 3-phosphate + Orthophosphate + NAD+ <=> 3-Phospho-D-glyceroyl phosphate + NADH + H+ (R01061, EC 1.2.1.12). Catalysed by glyceraldehyde 3-phosphate dehydrogenase (phosphorylating): gap (KDB89_09340).
4. D-Glyceraldehyde 3-phosphate <=> Glycerone phosphate (R01015, EC 5.3.1.1). Catalysed by triosephosphate isomerase (TIM): tpiA (KDB89_09330).
5. D-Glyceraldehyde 3-phosphate + Glycerone phosphate => D-Fructose 1,6-bisphosphate. D-Fructose 1,6-bisphosphate <=> Glycerone phosphate + D-Glyceraldehyde 3-phosphate (R01068, EC 4.1.2.13). Catalysed by fructose-bisphosphate aldolase, class II: fbaA (KDB89_02070).
6. D-Fructose 1,6-bisphosphate => D-Fructose 6-phosphate. Reaction R00762.
7. D-Fructose 6-phosphate + D-Glyceraldehyde 3-phosphate <=> D-Erythrose 4-phosphate + D-Xylulose 5-phosphate (R01067, EC 2.2.1.1). Catalysed by transketolase: tkt (KDB89_03435), tkt (KDB89_12265), KDB89_12855, KDB89_12860.
8. D-Erythrose 4-phosphate + Glycerone phosphate => Sedoheptulose 1,7-bisphosphate. Sedoheptulose 1,7-bisphosphate <=> Glycerone phosphate + D-Erythrose 4-phosphate (R01829, EC 4.1.2.13). Catalysed by fructose-bisphosphate aldolase, class II: fbaA.
9. From the product of step 7: D-Erythrose 4-phosphate + D-Fructose 6-phosphate => Sedoheptulose 7-phosphate + D-Glyceraldehyde 3-phosphate. Sedoheptulose 7-phosphate + D-Glyceraldehyde 3-phosphate <=> D-Erythrose 4-phosphate + D-Fructose 6-phosphate (R08575, EC 2.2.1.2). Catalysed by transaldolase: KDB89_14170.
10. From the product of step 8: Sedoheptulose 1,7-bisphosphate => Sedoheptulose 7-phosphate. Reaction R01845.
11. Sedoheptulose 7-phosphate + D-Glyceraldehyde 3-phosphate <=> D-Ribose 5-phosphate + D-Xylulose 5-phosphate (R01641, EC 2.2.1.1). Catalysed by transketolase: tkt, KDB89_12855, KDB89_12860.
12. D-Ribose 5-phosphate <=> D-Ribulose 5-phosphate (R01056, EC 5.3.1.6). Catalysed by ribose 5-phosphate isomerase B: KDB89_04755, rpiB (KDB89_06575), KDB89_12290.
13. From the product of step 11: D-Xylulose 5-phosphate => D-Ribulose 5-phosphate. D-Ribulose 5-phosphate <=> D-Xylulose 5-phosphate (R01529, EC 5.1.3.1). Catalysed by ribulose-phosphate 3-epimerase: rpe (KDB89_06950).
14. D-Ribulose 5-phosphate => D-Ribulose 1,5-bisphosphate. Reaction R01523.

Further reactions:
Oxaloacetate => (S)-Malate. (S)-Malate + NAD+ <=> Oxaloacetate + NADH + H+ (R00342, EC 1.1.1.37). Catalysed by malate dehydrogenase: KDB89_01960, KDB89_03995.
Pyruvate => Phosphoenolpyruvate. ATP + Pyruvate + Orthophosphate <=> AMP + Phosphoenolpyruvate + Diphosphate (R00206, EC 2.7.9.1). Catalysed by pyruvate, orthophosphate dikinase: ppdK (KDB89_00625).

The pathway described above: Carbon fixation in photosynthetic organisms - Tessaracoccus palaemonis
KEGG pathway tej00710
Class: Metabolism > Energy metabolism
